Pathway: Folate biosynthesis - Alteromonas naphthalenivorans
KEGG pathway alt00790
Organism: Alteromonas naphthalenivorans (Prokaryotes > Bacteria > other Gammaproteobacteria > Alteromonas)
Genes are placed on KEGG's reference pathway by orthology. The organism may not use every step.
Class: Metabolism > Metabolism of cofactors and vitamins

Tetrahydrofolate biosynthesis, GTP => THF (module M00126, complete in this genome)
1. GTP => Formamidopyrimidine nucleoside triphosphate. GTP + H2O <=> Formamidopyrimidine nucleoside triphosphate (R00428, EC 3.5.4.16). Catalysed by GTP cyclohydrolase IA: ambt_19735.
2. Formamidopyrimidine nucleoside triphosphate => 2,5-Diaminopyrimidine nucleoside triphosphate. Formamidopyrimidine nucleoside triphosphate + H2O <=> 2,5-Diaminopyrimidine nucleoside triphosphate + Formate (R05046, EC 3.5.4.16). Catalysed by GTP cyclohydrolase IA: ambt_19735.
3. 2,5-Diaminopyrimidine nucleoside triphosphate <=> 2,5-Diamino-6-(5'-triphosphoryl-3',4'-trihydroxy-2'-oxopentyl)-amino-4-oxopyrimidine (R05048, EC 3.5.4.16). Catalysed by GTP cyclohydrolase IA: ambt_19735.
4. 2,5-Diamino-6-(5'-triphosphoryl-3',4'-trihydroxy-2'-oxopentyl)-amino-4-oxopyrimidine => 7,8-Dihydroneopterin 3'-triphosphate. 7,8-Dihydroneopterin 3'-triphosphate + H2O <=> 2,5-Diamino-6-(5'-triphosphoryl-3',4'-trihydroxy-2'-oxopentyl)-amino-4-oxopyrimidine (R04639, EC 3.5.4.16). Catalysed by GTP cyclohydrolase IA: ambt_19735.
5. 7,8-Dihydroneopterin 3'-triphosphate => Dihydroneopterin phosphate. 7,8-Dihydroneopterin 3'-triphosphate + H2O <=> Dihydroneopterin phosphate + Diphosphate (R04638, EC 3.6.1.67). Catalysed by dihydroneopterin triphosphate diphosphatase: ambt_12130.
6. Dihydroneopterin phosphate => 7,8-Dihydroneopterin. Reaction R04621. No gene is listed for this step.
  Alternative to steps 5-6: 7,8-Dihydroneopterin 3'-triphosphate => 7,8-Dihydroneopterin. 7,8-Dihydroneopterin 3'-triphosphate + 3 H2O <=> 7,8-Dihydroneopterin + 3 Orthophosphate (R04620, EC 3.1.3.1). Catalysed by alkaline phosphatase: ambt_05175, ambt_05180, ambt_03735; alkaline phosphatase D: ambt_19150.
7. 7,8-Dihydroneopterin => 6-(Hydroxymethyl)-7,8-dihydropterin. 7,8-Dihydroneopterin <=> Glycolaldehyde + 6-(Hydroxymethyl)-7,8-dihydropterin (R03504, EC 4.1.2.25). Catalysed by 7,8-dihydroneopterin aldolase/epimerase/oxygenase: ambt_14980.
8. 6-(Hydroxymethyl)-7,8-dihydropterin => 6-Hydroxymethyl-7,8-dihydropterin diphosphate. ATP + 6-(Hydroxymethyl)-7,8-dihydropterin <=> AMP + 6-Hydroxymethyl-7,8-dihydropterin diphosphate (R03503, EC 2.7.6.3). Catalysed by 2-amino-4-hydroxy-6-hydroxymethyldihydropteridine diphosphokinase: ambt_14975, ambt_19500.
9. From the product of step 7: 6-(Hydroxymethyl)-7,8-dihydropterin => Dihydropteroate. 6-(Hydroxymethyl)-7,8-dihydropterin + 4-Aminobenzoate <=> Dihydropteroate + H2O (R03066, EC 2.5.1.15). Catalysed by dihydropteroate synthase: ambt_09485.
10. From the product of step 8: 6-Hydroxymethyl-7,8-dihydropterin diphosphate => Dihydropteroate. 6-Hydroxymethyl-7,8-dihydropterin diphosphate + 4-Aminobenzoate <=> Diphosphate + Dihydropteroate (R03067, EC 2.5.1.15). Catalysed by dihydropteroate synthase: ambt_09485.
11. Dihydropteroate => Dihydrofolate. ATP + Dihydropteroate + L-Glutamate <=> ADP + Orthophosphate + Dihydrofolate (R02237, EC 6.3.2.12, 6.3.2.17). Catalysed by dihydrofolate synthase / folylpolyglutamate synthase: ambt_05070.
12. Dihydrofolate <=> Tetrahydrofolate. Tetrahydrofolate + NAD+ <=> Dihydrofolate + NADH + H+ (R00936, EC 1.5.1.3). Catalysed by dihydrofolate reductase: ambt_15520. Alternatively: Tetrahydrofolate + NADP+ <=> Dihydrofolate + NADPH + H+ (R00939, EC 1.5.1.3). Catalysed by dihydrofolate reductase: ambt_15520.

Molybdenum cofactor biosynthesis, GTP => molybdenum cofactor (module M00880, complete in this genome)
1. GTP => (8S)-3',8-Cyclo-7,8-dihydroguanosine 5'-triphosphate. GTP + S-Adenosyl-L-methionine + Reduced acceptor <=> (8S)-3',8-Cyclo-7,8-dihydroguanosine 5'-triphosphate + 5'-Deoxyadenosine + L-Methionine + Acceptor (R09394, EC 4.1.99.22). Catalysed by GTP 3',8-cyclase: ambt_11775.
2. (8S)-3',8-Cyclo-7,8-dihydroguanosine 5'-triphosphate => Precursor Z. (8S)-3',8-Cyclo-7,8-dihydroguanosine 5'-triphosphate + H2O <=> Precursor Z + Diphosphate (R11372, EC 4.6.1.17). Catalysed by cyclic pyranopterin monophosphate synthase: ambt_06475.
3. Precursor Z => Molybdopterin. Precursor Z + 2 Thiocarboxy-[sulfur-carrier protein] <=> Molybdopterin + 2 Sulfur-carrier protein (R09395, EC 2.8.1.12). Catalysed by molybdopterin synthase catalytic subunit: ambt_06485.
4. Molybdopterin => Adenylated molybdopterin. ATP + Molybdopterin <=> Diphosphate + Adenylated molybdopterin (R09726, EC 2.7.7.75). Catalysed by molybdopterin adenylyltransferase: ambt_06470.
5. Adenylated molybdopterin => Molybdoenzyme molybdenum cofactor. Adenylated molybdopterin + Molybdate <=> Molybdoenzyme molybdenum cofactor + AMP + H2O (R09735, EC 2.10.1.1). Catalysed by molybdopterin molybdotransferase: ambt_08970.

PreQ1 biosynthesis, GTP => 7-Aminomethyl-7-deazaguanine (module M00988, partly present)
1. GTP => Formamidopyrimidine nucleoside triphosphate. Reaction R00428 (ambt_19735), as in step 1 of module M00126.
2. Formamidopyrimidine nucleoside triphosphate => 2,5-Diaminopyrimidine nucleoside triphosphate. Reaction R05046 (ambt_19735), as in step 2 of module M00126.
3. 2,5-Diaminopyrimidine nucleoside triphosphate => 2,5-Diamino-6-(5'-triphosphoryl-3',4'-trihydroxy-2'-oxopentyl)-amino-4-oxopyrimidine. Reaction R05048 (ambt_19735), as in step 3 of module M00126.
4. 2,5-Diamino-6-(5'-triphosphoryl-3',4'-trihydroxy-2'-oxopentyl)-amino-4-oxopyrimidine => 7,8-Dihydroneopterin 3'-triphosphate. Reaction R04639 (ambt_19735), as in step 4 of module M00126.
5. 7,8-Dihydroneopterin 3'-triphosphate => 6-Carboxy-5,6,7,8-tetrahydropterin. Reaction R09959. No gene is listed for this step.
6. 6-Carboxy-5,6,7,8-tetrahydropterin => 7-Carboxy-7-carbaguanine. 6-Carboxy-5,6,7,8-tetrahydropterin <=> 7-Carboxy-7-carbaguanine + Ammonia (R10002, EC 4.3.99.3). Catalysed by 7-carboxy-7-deazaguanine synthase: ambt_12475.
7. 7-Carboxy-7-carbaguanine => 7-Cyano-7-carbaguanine. 2 ATP + Ammonia + 7-Carboxy-7-carbaguanine <=> 2 AMP + 2 Diphosphate + 7-Cyano-7-carbaguanine (R09978, EC 6.3.4.20). Catalysed by 7-cyano-7-deazaguanine synthase: ambt_12480.
8. 7-Cyano-7-carbaguanine => 7-Aminomethyl-7-carbaguanine. 7-Aminomethyl-7-carbaguanine + 2 NADP+ <=> 7-Cyano-7-carbaguanine + 2 NADPH + 2 H+ (R07605, EC 1.7.1.13). Catalysed by 7-cyano-7-deazaguanine reductase: queF (ambt_13795).

Further reactions
  GTP => 2,5-Diamino-6-(5-phospho-D-ribosylamino)pyrimidin-4(3H)-one. GTP + 4 H2O <=> Formate + 2,5-Diamino-6-(5-phospho-D-ribosylamino)pyrimidin-4(3H)-one + 2 Orthophosphate (R00425, EC 3.5.4.25). Catalysed by GTP cyclohydrolase II: ambt_18145; 3,4-dihydroxy 2-butanone 4-phosphate synthase / GTP cyclohydrolase II: ambt_04365.
  7,8-Dihydroneopterin 3'-triphosphate <=> 7,8-Dihydromonapterin 3'-triphosphate (R11082, EC 5.1.99.7). Catalysed by D-erythro-7,8-dihydroneopterin triphosphate epimerase: folX (ambt_11705).
  7,8-Dihydroneopterin => 7,8-Dihydroxanthopterin. 7,8-Dihydroneopterin + Oxygen <=> 7,8-Dihydroxanthopterin + Formate + Glycolaldehyde (R11037, EC 1.13.11.81). Catalysed by 7,8-dihydroneopterin aldolase/epimerase/oxygenase: ambt_14980.
  7,8-Dihydroneopterin <=> 7,8-Dihydromonapterin (R11073, EC 5.1.99.8). Catalysed by 7,8-dihydroneopterin aldolase/epimerase/oxygenase: ambt_14980.
  Dihydrofolate <=> Folate. Dihydrofolate + NAD+ <=> Folate + NADH + H+ (R02235, EC 1.5.1.3). Catalysed by dihydrofolate reductase: ambt_15520.
  Folate => Tetrahydrofolate. Tetrahydrofolate + 2 NAD+ <=> Folate + 2 NADH + 2 H+ (R00937, EC 1.5.1.3). Catalysed by dihydrofolate reductase: ambt_15520.
  Tetrahydrofolate <=> THF-L-glutamate. ATP + Tetrahydrofolate + L-Glutamate <=> ADP + Orthophosphate + THF-L-glutamate (R00942, EC 6.3.2.17). Catalysed by dihydrofolate synthase / folylpolyglutamate synthase: ambt_05070.
  Folate => Tetrahydrofolate. Tetrahydrofolate + 2 NADP+ <=> Folate + 2 NADPH + 2 H+ (R00940, EC 1.5.1.3). Catalysed by dihydrofolate reductase: ambt_15520.
  Dihydrofolate <=> Folate. Dihydrofolate + NADP+ <=> Folate + NADPH + H+ (R02236, EC 1.5.1.3). Catalysed by dihydrofolate reductase: ambt_15520.
  Tetrahydrobiopterin => 4a-Hydroxytetrahydrobiopterin. L-Phenylalanine + Tetrahydrobiopterin + Oxygen <=> L-Tyrosine + 4a-Hydroxytetrahydrobiopterin (R07211, EC 1.14.16.1). Catalysed by phenylalanine-4-hydroxylase: phhA (ambt_13010).
  4a-Hydroxytetrahydrobiopterin => Dihydrobiopterin. 4a-Hydroxytetrahydrobiopterin <=> Dihydrobiopterin + H2O (R04734, EC 4.2.1.96). Catalysed by 4a-hydroxytetrahydrobiopterin dehydratase: ambt_06665.
  7,8-Dihydrobiopterin => Tetrahydrobiopterin. Tetrahydrobiopterin + NADP+ <=> 7,8-Dihydrobiopterin + NADPH + H+ (R11765, EC 1.5.1.3, 1.5.1.33). Catalysed by dihydrofolate reductase: ambt_15520; pteridine reductase: ambt_10705.
  Molybdoenzyme molybdenum cofactor => Guanylyl molybdenum cofactor. Molybdoenzyme molybdenum cofactor + GTP <=> Guanylyl molybdenum cofactor + Diphosphate (R11581, EC 2.7.7.77). Catalysed by molybdenum cofactor guanylyltransferase: ambt_05600.
  Molybdoenzyme molybdenum cofactor => Cytidylyl molybdenum cofactor. Molybdoenzyme molybdenum cofactor + CTP <=> Cytidylyl molybdenum cofactor + Diphosphate (R11582, EC 2.7.7.76). Catalysed by molybdenum cofactor cytidylyltransferase: ambt_08980.
  Chorismate => 4-Amino-4-deoxychorismate. Chorismate + L-Glutamine <=> 4-Amino-4-deoxychorismate + L-Glutamate (R01716, EC 2.6.1.85). Catalysed by para-aminobenzoate synthetase component II: ambt_16230; para-aminobenzoate synthetase component I: ambt_07945.
  4-Amino-4-deoxychorismate => 4-Aminobenzoate. 4-Amino-4-deoxychorismate <=> 4-Aminobenzoate + Pyruvate (R05553, EC 4.1.3.38). Catalysed by 4-amino-4-deoxychorismate lyase: ambt_09970.
  Biopterin => Tetrahydrobiopterin. Tetrahydrobiopterin + 2 NADP+ <=> Biopterin + 2 NADPH + 2 H+ (R01812, EC 1.5.1.33). Catalysed by pteridine reductase: ambt_10705.
  Biopterin => 7,8-Dihydrobiopterin. 7,8-Dihydrobiopterin + NADP+ <=> Biopterin + NADPH + H+ (R12644, EC 1.5.1.33). Catalysed by pteridine reductase: ambt_10705.
  THF-polyglutamate <=> THF-polyglutamate. ATP + THF-polyglutamate(n) + L-Glutamate <=> ADP + Orthophosphate + THF-polyglutamate(n+1) (R04241, EC 6.3.2.17). Catalysed by dihydrofolate synthase / folylpolyglutamate synthase: ambt_05070.

Modules complete in this genome
  Tetrahydrofolate biosynthesis, GTP => THF (M00126)
  Molybdenum cofactor biosynthesis, GTP => molybdenum cofactor (M00880)
